Organism: Spirodela polyrhiza
Source: MapMan bin assignment (PLAZA 5.0)

Genes assigned to this bin (1):
- Spipo27G0020700

MapMan bin: RNA biosynthesis > RNA polymerase II-dependent transcription > transcription co-activation > MEDIATOR complex > head module > component MED17
Identifier: 15.3.4.4.1.4
Parent bin: RNA biosynthesis > RNA polymerase II-dependent transcription > transcription co-activation > MEDIATOR complex > head module
